FMN biosynthesis in Amycolatopsis coloradensis

Class: Cofactor biosynthesis. Proteins placed by automatic annotation (unreviewed entries).

Sub-pathway: FMN from riboflavin (ATP route)
Step 1 of 1: riboflavin kinase (EC 2.7.1.26); FAD synthase (EC 2.7.7.2). Genes: BS329_01295 (A0A1R0L3J8)
  riboflavin + ATP = FMN + ADP + H(+) [RHEA:14357]
  FMN + ATP + H(+) = FAD + diphosphate [RHEA:17237]
